Neuroactive ligand signaling - Leuresthes tenuis (California grunion)
KEGG pathway ltu04082
Organism: Leuresthes tenuis (California grunion) (Eukaryotes > Animals > Fishes > other Teleostei)
The steps and any description are KEGG's general ones. This genome's genes are matched to them by orthology.
Only part of this genome's gene assignments is listed here.
Class: Environmental Information Processing > Signaling molecules and interaction

Neuroactive ligand signaling is a process where receptors and ligands on the cell membrane initiate intracellular signaling pathways. It plays a crucial role in the development of various brain disorders.

Interactions and regulation (reference wiring, genes placed by orthology):
- Key: -> activation, -| inhibition, => induced expression, =| repressed expression, --- binding, -+- dissociation, ..> indirect effect, -/- lost interaction, ... state change.
- plcb1l group (plcb1l, plcb2, plcb3, 140267135 [PLCB], 140312768 [PLCB]) is linked to prkcab group (prkcab, prkcaa, prkcbb, prkcba, prkcg) via Diacylglycerol
- L-Glutamate is linked to grm5a/grm5b, grm2b group (grm2b, grm2a, grm3, grm6a, grm6b, grm7, 140271390 [GRM7]), grin3bb group (grin3bb, grin2aa, grin2ca, 140269950 [GRIN3B], 140278159 [GRIN2C]), gria2b group (gria2b, gria4a, 140304859 [GRIA2], 140279187 [GRIA4]), grik1a group (grik1a, grik2, grik3, grik4, grik5, 140314074 [GRIK1], 140267252 [GRIK2], 140274792 [GRIK5]) and slc1a7a group (slc1a7a, slc1a8b, slc1a8a, slc1a7b) (relation type not given)
- grm5a/grm5b -> gnas/140303160 [GNAS]
- gnas/140303160 [GNAS] -> adcy2b group (adcy2b, adcy2a, adcy3b, adcy3a, adcy5, adcy6a, adcy7, adcy9a, 140272438 [ADCY6], 140273326 [ADCY9])
- adcy2b group is linked to prkacbb group (prkacbb, prkacaa, prkacab, prkacba) via 3',5'-Cyclic AMP
- grm2b group -> gnb5a group (gnb5a, gnai3, gnai1, gnai2b, gnb1a, gnb1b, gng7, gng10, gng12a, gng12b, 140301674 [GNB5], 140303469 [GNAI], 140306960 [GNAI], 140305789 [GNG13], 140270860 [GNG2], 140272921 [GNG12], 140311869 [GNB4])
- gnb5a group -| adcy2b group
- Calcium cation/Sodium cation is linked to grin3bb group (relation type not given)
- Sodium cation is linked to gria2b group (relation type not given)
- L-Adrenaline/L-Noradrenaline is linked to adra1d/140279927 [ADRA1B], adrb1, adra2a group (adra2a, adra2b, adra2c, adra2db, 140312573 [ADRA2A], 140281878 [ADRA2C], 140301458 [ADRA2C]) and slc6a2 (relation type not given)
- adra2a group -> gnb5a group
- adrb1 -> gnas/140303160 [GNAS]
- L-Adrenaline/L-Noradrenaline is linked to slc18a2/140309313 [SLC18A1_2] (relation type not given)
- Sodium cation/Calcium cation is linked to grik1a group (relation type not given)
- L-Glutamate is linked to slc17a7a group (slc17a7a, slc17a6b, slc17a8, 140278291 [SLC17A6_7_8], 140307221 [SLC17A6_7_8]) (relation type not given)
- Histamine is linked to hrh1 and hrh2b/hrh2a (relation type not given)
- hrh2b/hrh2a -> gnas/140303160 [GNAS]
- Histamine is linked to slc18a2/140309313 [SLC18A1_2] (relation type not given)
- 4-Aminobutanoate is linked to gabra2a group (gabra2a, gabra6b, gabra1, gabra3, gabra5, gabra6a, gabra4, gabrb1, gabrb3, gabrb2a, gabrd, gabrg1, gabrg2, gabrg3, gabrzb, gabrp, gabrb4, 140273589 [GABRA], 140318382 [GABRA], 140273396 [GABRB], 140280076 [GABRB], 140273677 [GABRG]) (relation type not given)
- Glycine is linked to glra3 and slc6a9/slc6a5 (relation type not given)
- Cl- is linked to glra3 (relation type not given)
- 4-Aminobutanoate is linked to 140271809 [SLC32A] (relation type not given)
- ATP/ADP/UTP is linked to p2ry1/p2ry2.1/140303994 [P2RY1] (relation type not given)
- Acetylcholine is linked to chrm3a/140278059 [CHRM1], chrm2a/140306588 [CHRM2] and chrna3/140271549 [CHRNA4] (relation type not given)
- chrm2a/140306588 [CHRM2] -> gnb5a group
- Glycine is linked to 140271809 [SLC32A] (relation type not given)
- ADP/UDP-glucose is linked to p2ry12 (relation type not given)
- p2ry12 -> gnb5a group
- ATP is linked to p2rx2 group (p2rx2, p2rx3b, p2rx3a, p2rx5, 140310263 [P2RX4], 140314587 [P2RX5]) (relation type not given)
- ATP is linked to 140303643 [ADORA1]/140304104 [ADORA1] (relation type not given)
- 140303643 [ADORA1]/140304104 [ADORA1] -> gnas/140303160 [GNAS]
- Adenosine is linked to adora2ab/adora2aa/adora2b (relation type not given)
- adora2ab/adora2aa/adora2b -> gnb5a group
- Sodium cation/Calcium cation is linked to p2rx2 group (relation type not given)
- ache is linked to chata/140278272 [CHAT] via Choline
- Sodium cation/Calcium cation is linked to chrna3/140271549 [CHRNA4] (relation type not given)
- Dopamine is linked to drd2a group (drd2a, drd2l, drd3, drd4-rs, drd4b, drd4a, 140306540 [DRD2]) and slc6a3 (relation type not given)
- drd2a group -> gnb5a group
- gnb5a group -| adcy5
- gnal2 group (gnal2, gnas, 140284956 [GNAL], 140303160 [GNAS]) -> adcy5
- adcy5 is linked to prkacbb group via 3',5'-Cyclic AMP
- Dopamine is linked to slc18a2/140309313 [SLC18A1_2] (relation type not given)
- asip2b/agrp -| mc4r
- mc4r -> gnas/140303160 [GNAS]
- pdyn -> oprd1b/oprm1/140275487 [OPRD1]
- oprd1b/oprm1/140275487 [OPRD1] -> gnb5a group
- Serotonin is linked to htr2cl1/htr2b/htr2aa, htr6, htr1d group (htr1d, htr1b, htr1ab, htr1aa, htr1fa, htr5ab, 140267479 [HTR1]), 140272944 [HTR3] group (140272944 [HTR3], 140278564 [HTR3], 140280215 [HTR3], 140280216 [HTR3], 140311419 [HTR3]) and slc6a4b/slc6a4a (relation type not given)
- htr1d group -> gnb5a group
- htr6 -> gnas/140303160 [GNAS]
- Sodium cation is linked to 140272944 [HTR3] group (relation type not given)
- Serotonin is linked to slc18a2/140309313 [SLC18A1_2] (relation type not given)

Genes:
- 140278272: choline O-acetyltransferase [K00623; EC 2.3.1.6]
- chata (140312589): choline O-acetyltransferase [K00623; EC 2.3.1.6]
- ache (140281587): acetylcholinesterase [K01049; EC 3.1.1.7]
- prkcab (140273681): classical protein kinase C alpha type [K02677; EC 2.7.11.13]
- prkcaa (140305629): classical protein kinase C alpha type [K02677; EC 2.7.11.13]
- 140278059: muscarinic acetylcholine receptor M1 [K04129]
- chrm2a (140282923): muscarinic acetylcholine receptor M2 [K04130]
- 140306588: muscarinic acetylcholine receptor M2 [K04130]
- chrm3a (140312909): muscarinic acetylcholine receptor M3 [K04131]
- 140279927: alpha-1A adrenergic receptor-like [K04136]
- adra1d (140306013): adrenergic receptor alpha-1D [K04137]
- adra2a (140305591): adrenergic receptor alpha-2A [K04138]
- 140312573: adrenergic receptor alpha-2A [K04138]
- adra2b (140309670): adrenergic receptor alpha-2B [K04139]
- 140281878: adrenergic receptor alpha-2C [K04140]
- 140301458: adrenergic receptor alpha-2C [K04140]
- adra2c (140304988): adrenergic receptor alpha-2C [K04140]
- adra2db (140318626): adrenergic receptor alpha-2C [K04140]
- adrb1 (140278842): adrenergic receptor beta-1 [K04141]
- 140306540: dopamine receptor D2 [K04145]
- drd2a (140314320): dopamine receptor D2 [K04145]
- drd2l (140315638): dopamine receptor D2 [K04145]
- drd3 (140284862): dopamine receptor D3 [K04146]
- drd4-rs (140283189): dopamine receptor D4 [K04147]
- drd4b (140302352): dopamine receptor D4 [K04147]
- drd4a (140307543): dopamine receptor D4 [K04147]
- hrh1 (140304122): histamine receptor H1 [K04149]
- hrh2b (140279771): histamine receptor H2 [K04150]
- hrh2a (140318611): histamine receptor H2 [K04150]
- 140267479: 5-hydroxytryptamine receptor 1 [K04153]
- htr1d (140270206): 5-hydroxytryptamine receptor 1 [K04153]
- htr1b (140270219): 5-hydroxytryptamine receptor 1 [K04153]
- htr1ab (140277402): 5-hydroxytryptamine receptor 1 [K04153]
- htr1aa (140309129): 5-hydroxytryptamine receptor 1 [K04153]
- htr1fa (140319936): 5-hydroxytryptamine receptor 1 [K04153]
- htr2cl1 (140282005): 5-hydroxytryptamine receptor 2 [K04157]
- htr2b (140311293): 5-hydroxytryptamine receptor 2 [K04157]
- htr2aa (140319664): 5-hydroxytryptamine receptor 2 [K04157]
- htr5ab (140284538): 5-hydroxytryptamine receptor 5 [K04161]
- htr6 (140271949): 5-hydroxytryptamine receptor 6 [K04162]
- mc4r (140284593): melanocortin 4 receptor [K04202]
- 140275487: delta-type opioid receptor [K04213]
- oprd1b (140315719): delta-type opioid receptor [K04213]
- oprm1 (140312888): mu-type opioid receptor [K04215]
- 140303643: adenosine receptor A1-like [K04265]
- 140304104: adenosine receptor A1 [K04265]
- adora2ab (140277373): adenosine receptor A2a [K04266]
- adora2aa (140309221): adenosine receptor A2a [K04266]
- adora2b (140280379): adenosine receptor A2b [K04267]
- p2ry2.1 (140314404): P2Y purinoceptor 2 [K04269]
- 140303994: P2Y purinoceptor 1 [K04270]
- p2ry1 (140314216): P2Y purinoceptor 1 [K04270]
- p2ry12 (140313728): P2Y purinoceptor 12 [K04298]
- prkacbb (140268326): protein kinase A [K04345; EC 2.7.11.11]
- prkacaa (140273986): protein kinase A [K04345; EC 2.7.11.11]
- prkacab (140305543): protein kinase A [K04345; EC 2.7.11.11]
- prkacba (140311844): protein kinase A [K04345; EC 2.7.11.11]
- gng12a (140268962): guanine nucleotide-binding protein G(I)/G(S)/G(O) subunit gamma-12 [K04347]
- 140272921: guanine nucleotide-binding protein G(I)/G(S)/G(O) subunit gamma-12 [K04347]
- gng12b (140312368): guanine nucleotide-binding protein G(I)/G(S)/G(O) subunit gamma-12 [K04347]
- gnb1a (140272403): guanine nucleotide-binding protein G(I)/G(S)/G(T) subunit beta-1 [K04536]
- gnb1b (140303289): guanine nucleotide-binding protein G(I)/G(S)/G(T) subunit beta-1 [K04536]
- 140311869: guanine nucleotide-binding protein subunit beta-4 [K04538]
- 140301674: guanine nucleotide-binding protein subunit beta-5 [K04539]
- gnb5a (140307236): guanine nucleotide-binding protein subunit beta-5 [K04539]
- gng7 (140270179): guanine nucleotide-binding protein G(I)/G(S)/G(O) subunit gamma-7 [K04543]
- gng10 (140277301): guanine nucleotide-binding protein G(I)/G(S)/G(O) subunit gamma-10 [K04545]
- 140305789: guanine nucleotide-binding protein G(I)/G(S)/G(O) subunit gamma-13-like [K04547]
- grm5a (140280038): metabotropic glutamate receptor 5 [K04604]
- grm5b (140314424): metabotropic glutamate receptor 5 [K04604]
- grm2b (140303307): metabotropic glutamate receptor 2 [K04605]
- grm2a (140303455): metabotropic glutamate receptor 2 [K04605]
- grm3 (140307035): metabotropic glutamate receptor 3 [K04606]
- grm6a (140271620): metabotropic glutamate receptor 6 [K04608]
- grm6b (140303865): metabotropic glutamate receptor 6 [K04608]
- 140271390: metabotropic glutamate receptor 7 [K04609]
- grm7 (140302863): metabotropic glutamate receptor 7 [K04609]
- gnai3 (140271378): guanine nucleotide-binding protein G(i) subunit alpha [K04630]
- gnai1 (140283230): guanine nucleotide-binding protein G(i) subunit alpha [K04630]
- gnai2b (140303311): guanine nucleotide-binding protein G(i) subunit alpha [K04630]
- 140303469: guanine nucleotide-binding protein G(i) subunit alpha [K04630]
- 140306960: guanine nucleotide-binding protein G(i) subunit alpha [K04630]
- gnas (140271347): guanine nucleotide-binding protein G(s) subunit alpha [K04632]
- 140303160: guanine nucleotide-binding protein G(s) subunit alpha [K04632]
- gnal2 (140268920): guanine nucleotide-binding protein G(olf) subunit alpha [K04633]
- 140284956: guanine nucleotide-binding protein G(olf) subunit alpha [K04633]
- chrna3 (140302390): nicotinic acetylcholine receptor alpha-3 [K04805]
- 140271549: nicotinic acetylcholine receptor alpha-4 [K04806]
- 140272944: 5-hydroxytryptamine receptor 3A-like [K04819]
- 140278564: 5-hydroxytryptamine receptor 3A-like [K04819]
- 140280215: 5-hydroxytryptamine receptor 3A-like [K04819]
- 140280216: 5-hydroxytryptamine receptor 3B-like [K04819]
- 140311419: LOW QUALITY PROTEIN: 5-hydroxytryptamine receptor 3A [K04819]
- slc6a2 (140301641): solute carrier family 6 (neurotransmitter transporter, noradrenalin) member 2 [K05035]
- slc6a3 (140315729): solute carrier family 6 (neurotransmitter transporter, dopamine) member 3 [K05036]
- slc6a4b (140309151): solute carrier family 6 (neurotransmitter transporter, serotonin) member 4 [K05037]
- slc6a4a (140314598): solute carrier family 6 (neurotransmitter transporter, serotonin) member 4 [K05037]
- slc6a9 (140269028): solute carrier family 6 (neurotransmitter transporter, glycine) member 5/9 [K05038]
- slc6a5 (140301507): solute carrier family 6 (neurotransmitter transporter, glycine) member 5/9 [K05038]
- gabra2a (140270387): gamma-aminobutyric acid receptor subunit alpha [K05175]
- 140273589: gamma-aminobutyric acid receptor subunit alpha [K05175]
- gabra6b (140279388): gamma-aminobutyric acid receptor subunit alpha [K05175]
- gabra1 (140279389): gamma-aminobutyric acid receptor subunit alpha [K05175]
- gabra3 (140280149): gamma-aminobutyric acid receptor subunit alpha [K05175]
- gabra5 (140312298): gamma-aminobutyric acid receptor subunit alpha [K05175]
- gabra6a (140317789): gamma-aminobutyric acid receptor subunit alpha [K05175]
- 140318382: gamma-aminobutyric acid receptor subunit alpha [K05175]
- gabra4 (140318383): gamma-aminobutyric acid receptor subunit alpha [K05175]
- gabrb1 (140270383): gamma-aminobutyric acid receptor subunit beta [K05181]
- 140273396: gamma-aminobutyric acid receptor subunit beta [K05181]
- 140280076: gamma-aminobutyric acid receptor subunit beta [K05181]
- gabrb3 (140312299): gamma-aminobutyric acid receptor subunit beta [K05181]
- gabrb2a (140318182): gamma-aminobutyric acid receptor subunit beta [K05181]
- gabrd (140271984): gamma-aminobutyric acid receptor subunit delta [K05184]
- gabrg1 (140270385): gamma-aminobutyric acid receptor subunit gamma [K05186]
- 140273677: gamma-aminobutyric acid receptor subunit gamma [K05186]
- gabrg2 (140279876): gamma-aminobutyric acid receptor subunit gamma [K05186]
- gabrg3 (140311370): gamma-aminobutyric acid receptor subunit gamma [K05186]
- gabrzb (140313363): gamma-aminobutyric acid receptor subunit pi [K05189]
- gabrp (140318665): gamma-aminobutyric acid receptor subunit pi [K05189]
- gabrb4 (140280094): gamma-aminobutyric acid receptor subunit theta [K05192]
- glra3 (140305271): glycine receptor alpha-3 [K05195]
- 140304859: glutamate receptor 2 [K05198]
- gria2b (140317737): glutamate receptor 2 [K05198]
- 140279187: glutamate receptor 4 [K05200]
- gria4a (140314415): glutamate receptor 4 [K05200]
- grik1a (140279889): glutamate receptor, ionotropic kainate 1 [K05201]
- 140314074: glutamate receptor, ionotropic kainate 1 [K05201]
- 140267252: glutamate receptor, ionotropic kainate 2 [K05202]
- grik2 (140316892): glutamate receptor, ionotropic kainate 2 [K05202]
- grik3 (140316145): glutamate receptor, ionotropic kainate 3 [K05203]
- grik4 (140314333): glutamate receptor, ionotropic kainate 4 [K05204]
- 140274792: glutamate receptor, ionotropic kainate 5 [K05205]
- grik5 (140316204): glutamate receptor, ionotropic kainate 5 [K05205]
- grin2aa (140272729): glutamate receptor ionotropic, NMDA 2A [K05209]
- grin2ca (140273722): glutamate receptor ionotropic, NMDA 2C [K05211]
- 140278159: glutamate receptor ionotropic, NMDA 2C [K05211]
- 140269950: glutamate receptor ionotropic, NMDA 3B [K05214]
- grin3bb (140311430): glutamate receptor ionotropic, NMDA 3B [K05214]
- p2rx2 (140309154): P2X purinoceptor 2 [K05216]
- p2rx3b (140305119): P2X purinoceptor 3 [K05217]
- p2rx3a (140318606): P2X purinoceptor 3 [K05217]
- 140310263: P2X purinoceptor 4 [K05218]
- p2rx5 (140279382): P2X purinoceptor 5 [K05219]
- 140314587: P2X purinoceptor 5 [K05219]
- asip2b (140268812): agouti related protein [K05231]
- agrp (140302330): agouti related protein [K05231]
- tac1 (140275393): tachykinin 1 [K05239]
- slc1a7a (140268694): solute carrier family 1 (glutamate transporter), member 7 [K05618]
- slc1a8b (140269809): solute carrier family 1 (glutamate transporter), member 7 [K05618]
- slc1a8a (140311486): solute carrier family 1 (glutamate transporter), member 7 [K05618]
- slc1a7b (140312380): solute carrier family 1 (glutamate transporter), member 7 [K05618]
- plcb1l (140267134): phosphatidylinositol phospholipase C, beta [K05858; EC 3.1.4.11]
- 140267135: phosphatidylinositol phospholipase C, beta [K05858; EC 3.1.4.11]
- plcb2 (140270289): phosphatidylinositol phospholipase C, beta [K05858; EC 3.1.4.11]
- plcb3 (140282252): phosphatidylinositol phospholipase C, beta [K05858; EC 3.1.4.11]
- 140312768: phosphatidylinositol phospholipase C, beta [K05858; EC 3.1.4.11]
- 140270860: guanine nucleotide-binding protein G(I)/G(S)/G(O) subunit gamma-2 [K07826]
- adcy2b (140274904): adenylate cyclase 2 [K08042; EC 4.6.1.1]
- adcy2a (140316710): adenylate cyclase 2 [K08042; EC 4.6.1.1]
- adcy3b (140267398): adenylate cyclase 3 [K08043; EC 4.6.1.1]
- adcy3a (140316947): adenylate cyclase 3 [K08043; EC 4.6.1.1]
- adcy5 (140319729): adenylate cyclase 5 [K08045; EC 4.6.1.1]
- adcy6a (140271552): adenylate cyclase 6 [K08046; EC 4.6.1.1]
- 140272438: adenylate cyclase 6 [K08046; EC 4.6.1.1]
- adcy7 (140301622): adenylate cyclase 7 [K08047; EC 4.6.1.1]
- 140273326: adenylate cyclase 9 [K08049; EC 4.6.1.1]
- adcy9a (140305574): adenylate cyclase 9 [K08049; EC 4.6.1.1]
- 140309313: MFS transporter, DHA1 family, solute carrier family 18 (vesicular amine transporter), member A1/2 [K08155]
- slc18a2 (140313472): MFS transporter, DHA1 family, solute carrier family 18 (vesicular amine transporter), member A1/2 [K08155]
- slc17a7a (140274007): MFS transporter, ACS family, solute carrier family 17 (sodium-dependent inorganic phosphate cotransporter), member 6/7/8 [K12302]
- 140278291: MFS transporter, ACS family, solute carrier family 17 (sodium-dependent inorganic phosphate cotransporter), member 6/7/8 [K12302]
- slc17a6b (140301978): MFS transporter, ACS family, solute carrier family 17 (sodium-dependent inorganic phosphate cotransporter), member 6/7/8 [K12302]
- slc17a8 (140306585): MFS transporter, ACS family, solute carrier family 17 (sodium-dependent inorganic phosphate cotransporter), member 6/7/8 [K12302]
- 140307221: MFS transporter, ACS family, solute carrier family 17 (sodium-dependent inorganic phosphate cotransporter), member 6/7/8 [K12302]
- 140271809: vesicular inhibitory amino acid transporter-like [K15015]
- pdyn (140271921): proenkephalin B (prodynorphin) [K15840]
- prkcbb (140272735): classical protein kinase C beta type [K19662; EC 2.7.11.13]
- prkcba (140305786): classical protein kinase C beta type [K19662; EC 2.7.11.13]
- prkcg (140316334): classical protein kinase C gamma type [K19663; EC 2.7.11.13]
